Pentose phosphate pathway in Acanthochromis polyacanthus

Class: Carbohydrate degradation. Proteins placed by automatic annotation (unreviewed entries).

Sub-pathway: D-glyceraldehyde 3-phosphate and beta-D-fructose 6-phosphate from D-ribose 5-phosphate and D-xylulose 5-phosphate (non-oxidative stage)
Step 2 of 3: transaldolase (EC 2.2.1.2). Genes: ENSAPOG00000002310.1 (A0A3Q1EC85)
  D-sedoheptulose 7-phosphate + D-glyceraldehyde 3-phosphate = D-erythrose 4-phosphate + beta-D-fructose 6-phosphate [RHEA:17053]

Sub-pathway: D-ribulose 5-phosphate from D-glucose 6-phosphate (oxidative stage)
Step 1 of 3: glucose-6-phosphate dehydrogenase (NADP(+)) (EC 1.1.1.49); glucose-6-phosphate dehydrogenase [NAD(P)(+)] (EC 1.1.1.363). Genes: ENSAPOG00000003461.1 (A0A3Q1EGE5), ENSAPOG00000006982.1 (A0A3Q1EPC8)
  D-glucose 6-phosphate + NADP(+) = 6-phospho-D-glucono-1,5-lactone + NADPH + H(+) [RHEA:15841]
Step 2 of 3: 6-phosphogluconolactonase (EC 3.1.1.31). Genes: ENSAPOG00000023480.1 (A0A3Q1FU28)
  6-phospho-D-glucono-1,5-lactone + H2O = 6-phospho-D-gluconate + H(+) [RHEA:12556]
Step 3 of 3: phosphogluconate dehydrogenase (NADP(+)-dependent, decarboxylating) (EC 1.1.1.44). Genes: ENSAPOG00000012834.1 (A0A3Q1F210)
  6-phospho-D-gluconate + NADP(+) = D-ribulose 5-phosphate + CO2 + NADPH [RHEA:10116]

Not placed at a step:
Other members. Genes: ENSAPOG00000023406.1 (A0A3Q1FW79), ENSAPOG00000018848.1 (A0A3Q1GPT1)
